Lysine degradation - Lentisphaerota bacterium zth2
KEGG pathway lbv00310
Organism: Lentisphaerota bacterium zth2 (Prokaryotes > Bacteria > Lentisphaerota > unclassified Lentisphaerota)
Derived from the reference map by orthology, which does not show that the pathway is active here.
Only part of this genome's gene assignments is listed here.
Class: Metabolism > Amino acid metabolism

Reactions:
* Enzyme N6-(dihydrolipoyl)lysine => Enzyme N6-(lipoyl)lysine. Enzyme N6-(dihydrolipoyl)lysine + NAD+ <=> Enzyme N6-(lipoyl)lysine + NADH + H+ (R07618, EC 1.8.1.4). Catalysed by dihydrolipoyl dehydrogenase: lpdA (JYG24_07675).
* L-Lysine <=> (3S)-3,6-Diaminohexanoate (R00461, EC 5.4.3.2). Catalysed by lysine 2,3-aminomutase: JYG24_09815.
* 4-Trimethylammoniobutanal => 4-Trimethylammoniobutanoate. 4-Trimethylammoniobutanal + NAD+ + H2O <=> 4-Trimethylammoniobutanoate + NADH + H+ (R03283, EC 1.2.1.3). Catalysed by aldehyde dehydrogenase (NAD+): JYG24_09740.
